L-phenylalanine biosynthesis in Aneurinibacillus aneurinilyticus ATCC 12856

Class: Amino-acid biosynthesis. Proteins placed by automatic annotation (unreviewed entries).

Sub-pathway: phenylpyruvate from prephenate
Step 1 of 1: prephenate dehydratase (EC 4.2.1.51). Genes: pheA (HMPREF0083_00379, U1YL14)
  prephenate + H(+) = 3-phenylpyruvate + CO2 + H2O [RHEA:21648]
